Organism: Noviherbaspirillum denitrificans. Proteins placed by automatic annotation (unreviewed entries).

Sub-pathway: L-homoserine from L-aspartate
Step 1 of 3: aspartate kinase (EC 2.7.2.4). Genes: AYR66_16680 (A0A254TMC3)
  L-aspartate + ATP = 4-phospho-L-aspartate + ADP [RHEA:23776]
Step 2 of 3: aspartate-semialdehyde dehydrogenase (EC 1.2.1.11). Genes: AYR66_05165 (A0A254T8J8)
  L-aspartate 4-semialdehyde + phosphate + NADP(+) = 4-phospho-L-aspartate + NADPH + H(+) [RHEA:24284]

Sub-pathway: L-methionine from L-homocysteine (MetH route)
Step 1 of 1: methionine synthase (EC 2.1.1.13). Genes: AYR66_10260 (A0A254TQ46)
  (6S)-5-methyl-5,6,7,8-tetrahydrofolate + L-homocysteine = (6S)-5,6,7,8-tetrahydrofolate + L-methionine [RHEA:11172]

Not placed at a step:
Other members. Genes: AYR66_21680 (A0A254TGC9)

Pathway: L-methionine biosynthesis via de novo pathway (amino-acid biosynthesis) in Noviherbaspirillum denitrificans.
